EMBL GEMs Streptomyces albireticuli SMD11: Threonine and Lysine Metabolism
Organism: Streptomyces albireticuli SMD11
14 reactions and 25 genes.
The model file names no subsystems; reactions are grouped by the subsystem or pathway that their identifiers have in BiGG, VMH, KEGG or MetaCyc, so a group may be only a fragment of its pathway.

- L-Aspartate + ATP <-> 4-Phospho-L-aspartate + ADP in the cytosol. Aspartate kinase (EC 2.7.2.4), encoded by WP_087927046.1.
- L-Aspartate 4-semialdehyde + NADP+ + Phosphate <-> 4-Phospho-L-aspartate + H+ + NADPH in the cytosol. Aspartate-semialdehyde dehydrogenase (EC 1.2.1.11), encoded by WP_087927045.1 or WP_087928102.1.
- L-Allo-threonine + NADP+ <-> L-2-Amino-3-oxobutanoate + H+ + NADPH in the cytosol. L-allo-threonine dehydrogenase (EC 1.1.1.381), encoded by WP_087927082.1 or WP_087927475.1.
- L-Homoserine + NADP+ <-> L-Aspartate 4-semialdehyde + H+ + NADPH in the cytosol. Homoserine dehydrogenase (NADPH) (EC 1.1.1.3), encoded by WP_087926264.1.
- L-Aspartate 4-semialdehyde + Pyruvate -> 2,3-Dihydrodipicolinate + H+ + 2 H2O in the cytosol. Dihydrodipicolinate synthase, encoded by WP_087925352.1 or WP_087925756.1 or WP_087925961.1.
- 2,3-Dihydrodipicolinate + H+ + NADPH -> NADP+ + 2,3,4,5-Tetrahydrodipicolinate in the cytosol. Dihydrodipicolinate reductase (NADPH) (EC 1.3.1.26), encoded by WP_087925966.1.
- H2O + Succinyl-CoA + 2,3,4,5-Tetrahydrodipicolinate -> CoA + N-Succinyl-2-L-amino-6-oxoheptanedioate in the cytosol. Tetrahydrodipicolinate succinylase (EC 2.3.1.117), encoded by WP_087928626.1.
- 2-Oxoglutarate + N-Succinyl-LL-2,6-diaminoheptanedioate <-> L-Glutamate + N-Succinyl-2-L-amino-6-oxoheptanedioate in the cytosol. Succinyldiaminopimelate transaminase (EC 2.6.1.17), encoded by WP_087924922.1 or WP_087926432.1 or WP_087927385.1.
- ATP + L-Homoserine -> ADP + H+ + O-Phospho-L-homoserine in the cytosol. Homoserine kinase (EC 2.7.1.39), encoded by WP_087926262.1.
- H2O + O-Phospho-L-homoserine -> Phosphate + L-Threonine in the cytosol. Threonine synthase (EC 4.2.3.1), encoded by WP_087926263.1 or WP_087926775.1.
- H2O + N-Succinyl-LL-2,6-diaminoheptanedioate -> LL-2,6-Diaminoheptanedioate + Succinate in the cytosol. Succinyl-diaminopimelate desuccinylase (EC 3.5.1.18), encoded by WP_087924496.1 or WP_087926429.1 or WP_087929924.1.
- LL-2,6-Diaminoheptanedioate <-> Meso-2,6-Diaminoheptanedioate in the cytosol. Diaminopimelate epimerase (EC 5.1.1.7), encoded by WP_087925927.1.
- Meso-2,6-Diaminoheptanedioate + H+ -> CO2 + L-Lysine in the cytosol. Diaminopimelate decarboxylase (EC 4.1.1.20), encoded by WP_087924544.1 or WP_087924729.1 or WP_087926265.1.
- H+ + L-Lysine -> 1,5-Diaminopentane + CO2 in the cytosol. Lysine decarboxylase (EC 4.1.1.18), encoded by WP_087929641.1.

Genes: WP_087927045.1, WP_087928102.1, WP_087927046.1, WP_087927082.1, WP_087927475.1, WP_087924544.1, WP_087924729.1, WP_087926265.1, WP_087925927.1, WP_087925966.1, WP_087925352.1, WP_087925756.1, WP_087925961.1, WP_087926264.1, WP_087926262.1, WP_087929641.1, WP_087924496.1, WP_087926429.1, WP_087929924.1, WP_087924922.1, WP_087926432.1, WP_087927385.1, WP_087928626.1, WP_087926263.1, WP_087926775.1